Organism: Anabaena cylindrica PCC 7122, genome GCF_000317695.1 (Cyanobacteriota); 19 of 23 orthologous groups of one pathway present.

- AroGA, 3-deoxy-D-arabino-heptulosonate 7-phosphate (DAHP) synthase (COG2876; EC 2.5.1.54): ANACY_RS23670 (WP_015216756.1, 352 aa)
- AroG1, 3-deoxy-D-arabino-heptulosonate 7-phosphate (DAHP) synthase (COG0722; EC 2.5.1.54): ANACY_RS21405 (WP_015216308.1, 347 aa)
- AroB, 3-dehydroquinate synthetase (COG0337; EC 4.2.3.4): ANACY_RS16650 (WP_015215384.1, 365 aa)
- AroQ, 3-dehydroquinate dehydratase (COG0757; EC 4.2.1.10): ANACY_RS23740 (WP_015216770.1, 150 aa)
- AroE, Shikimate 5-dehydrogenase (COG0169; EC 1.1.1.25): ANACY_RS24770 (WP_015216979.1, 288 aa)
- AroK, Shikimate kinase (COG0703; EC 2.7.1.71): ANACY_RS14620 (WP_015215002.1, 184 aa)
- AroA, 5-enolpyruvylshikimate-3-phosphate synthase (COG0128; EC 2.5.1.19): ANACY_RS27630 (WP_015217540.1, 449 aa)
- AroC, Chorismate synthase (COG0082; EC 4.2.3.5): ANACY_RS25010 (WP_015217027.1, 362 aa)
- PheA, Chorismate mutase (COG1605; EC 5.4.99.5): ANACY_RS18400 (WP_199327453.1, 93 aa)
- AroH, Chorismate mutase AroH (COG4401; EC 5.4.99.5): ANACY_RS24285 (WP_042465412.1, 137 aa)
- PheA2, Prephenate dehydratase (COG0077; EC 4.2.1.51): ANACY_RS12305 (WP_015214568.1, 290 aa)
- TyrA, Prephenate dehydrogenase (COG0287; EC 1.3.1.12): ANACY_RS23650 (WP_015216752.1, 279 aa)
- TrpE, Anthranilate/para-aminobenzoate synthases component I (COG0147): ANACY_RS18370 (WP_042466074.1, 721 aa), ANACY_RS19750 (WP_015215981.1, 504 aa), ANACY_RS26885 (WP_015217392.1, 440 aa)
- PabA, Anthranilate/para-aminobenzoate synthase component II (glutamine amidotransferase) (COG0512): ANACY_RS18370 (WP_042466074.1, 721 aa), ANACY_RS23070 (WP_015216637.1, 199 aa)
- TrpD, Anthranilate phosphoribosyltransferase glycosyltransferase domain (COG0547; EC 2.4.2.18): ANACY_RS07405 (WP_015213658.1, 349 aa), ANACY_RS08935 (WP_015213955.1, 350 aa)
- TrpF, Phosphoribosylanthranilate isomerase (COG0135; EC 5.3.1.24): ANACY_RS16855 (WP_015215425.1, 209 aa)
- TrpC, Indole-3-glycerol phosphate synthase (COG0134; EC 4.1.1.48): ANACY_RS03165 (WP_015212885.1, 291 aa), ANACY_RS17770 (WP_015215598.1, 294 aa)
- TrpA, Tryptophan synthase alpha chain (COG0159; EC 4.2.1.20): ANACY_RS20485 (WP_015216128.1, 267 aa)
- TrpB, Tryptophan synthase beta chain (COG0133; EC 4.2.1.20): ANACY_RS01625 (WP_015212591.1, 412 aa)
Not found in this genome: AroG2 (COG3200), AroD (COG0710), AroK2 (COG1685), TrpB2 (COG1350)

Pathway or system: Aromatic amino acid biosynthesis.
